Tricarboxylic acid cycle in Aquitalea palustris

Class: Carbohydrate metabolism. Proteins placed by automatic annotation (unreviewed entries).

Sub-pathway: isocitrate from oxaloacetate
Step 1 of 2: citrate synthase (unknown stereospecificity) (EC 2.3.3.16); citrate (Si)-synthase (EC 2.3.3.1). Genes: gltA (EAY64_08165, A0A454JJL8)
  oxaloacetate + acetyl-CoA + H2O = citrate + CoA + H(+) [RHEA:16845]
Step 1 of 2: citrate synthase (unknown stereospecificity) (EC 2.3.3.16); citrate (Si)-synthase (EC 2.3.3.1); 2-methylcitrate synthase (EC 2.3.3.5). Genes: EAY64_13280 (A0A454JGP1)
  oxaloacetate + acetyl-CoA + H2O = citrate + CoA + H(+) [RHEA:16845]
  propanoyl-CoA + oxaloacetate + H2O = (2S,3S)-2-methylcitrate + CoA + H(+) [RHEA:23780]
Step 2 of 2: aconitate hydratase (EC 4.2.1.3); 2-methylisocitrate dehydratase (EC 4.2.1.99). Genes: acnB (EAY64_02285, A0A454JMY2)
  citrate = D-threo-isocitrate [RHEA:10336]
  (2S,3R)-3-hydroxybutane-1,2,3-tricarboxylate = 2-methyl-cis-aconitate + H2O [RHEA:17941]

Sub-pathway: succinate from succinyl-CoA (ligase route)
Step 1 of 1: succinate--CoA ligase (ADP-forming) (EC 6.2.1.5); succinate--CoA ligase (GDP-forming) (EC 6.2.1.4). Genes: sucD (EAY64_08195, A0A454JJG6), sucC (EAY64_08190, A0A454JJN0)
  succinate + ATP + CoA = succinyl-CoA + ADP + phosphate [RHEA:17661]
  GTP + succinate + CoA = succinyl-CoA + GDP + phosphate [RHEA:22120]

Sub-pathway: fumarate from succinate (eukaryal route)
Step 1 of 1: succinate dehydrogenase (EC 1.3.5.1). Genes: sdhA (EAY64_08150, A0A454JJJ3)
  a quinone + succinate = fumarate + a quinol [RHEA:40523]

Not placed at a step:
Other members. Genes: sdhD (EAY64_08145, A0A454JJF6)
